A KEGG organism pathway
Organism: Phalacrocorax aristotelis (European shag) (Eukaryotes > Animals > Birds > other Neoaves)
Projected from a reference pathway through KEGG orthologs, so not all of it need apply to this organism.
Only part of this genome's gene assignments is listed here.

[Interactions and regulation (reference wiring, genes placed by orthology)]
SPDYA activates CDK1 and CDK2.
Progesterone activates PGR.
PGR activates PIK3CA group (PIK3CA, PIK3CB, PIK3CD, PIK3R2, PIK3R1, PIK3R3) and MAPK10 group (MAPK10, MAPK9, MAPK8, MAPK11, MAPK12, MAPK13, MAPK14).
GNAI1/GNAI2/GNAI3 inhibits ADCY1 group (ADCY1, ADCY2, ADCY3, ADCY5, ADCY6, ADCY7, ADCY8, ADCY9).
ADCY1 group is linked to PRKACB via 3',5'-Cyclic AMP.
MOS activates MAP2K1 by phosphorylation.
MAP2K1 activates MAPK1 by phosphorylation.
MAPK1 activates RPS6KA2 group (RPS6KA2, RPS6KA3, RPS6KA6, RPS6KA1) by phosphorylation.
RPS6KA2 group activates BUB1 by phosphorylation.
BUB1 acts indirectly on MAD2L1/MAD2L2.
MAD2L1/MAD2L2 inhibits FZR1.
FZR1 acts indirectly on ANAPC1 group (ANAPC1, ANAPC2, CDC27, ANAPC5, CDC16, ANAPC7, CDC23, ANAPC10, ANAPC11, CDC26, ANAPC13, ANAPC15, ANAPC16).
PLK1 activates CDC25B/CDC25A by phosphorylation.
CDC25B/CDC25A activates CDK1 by dephosphorylation.
INS activates IGF1R.
IGF1R acts indirectly on PIK3CA group and KRAS.
PIK3CA group is linked to AKT2/AKT3/AKT1 via Phosphatidylinositol-3,4,5-trisphosphate/1-Phosphatidyl-1D-myo-inositol 3,4-bisphosphate.
KRAS activates BRAF/RAF1.
IGF1 activates IGF1R.
CCNB1 binds CDK1.

[Genes]
PIK3CA (142059609): phosphatidylinositol-4,5-bisphosphate 3-kinase catalytic subunit alpha/beta/delta [K00922; EC 2.7.1.153]
PIK3CB (142059935): phosphatidylinositol-4,5-bisphosphate 3-kinase catalytic subunit alpha/beta/delta [K00922; EC 2.7.1.153]
PIK3CD (142066509): phosphatidylinositol-4,5-bisphosphate 3-kinase catalytic subunit alpha/beta/delta [K00922; EC 2.7.1.153]
CDK1 (142064526): cyclin-dependent kinase 1 [K02087; EC 2.7.11.22, 2.7.11.23]
BUB1 (142055559): checkpoint serine/threonine-protein kinase [K02178; EC 2.7.11.1]
CDK2 (142048661): cyclin-dependent kinase 2 [K02206; EC 2.7.11.22]
MAD2L1 (142056018): mitotic spindle assembly checkpoint protein MAD2 [K02537]
CPEB2 (142056644): cytoplasmic polyadenylation element-binding protein [K02602]
CPEB1 (142060115): cytoplasmic polyadenylation element-binding protein [K02602]
CPEB4 (142061415): cytoplasmic polyadenylation element-binding protein [K02602]
CPEB3 (142063872): cytoplasmic polyadenylation element-binding protein [K02602]
PIK3R2 (142049233): phosphoinositide-3-kinase regulatory subunit alpha/beta/delta [K02649]
PIK3R1 (142050821): phosphoinositide-3-kinase regulatory subunit alpha/beta/delta [K02649]
PIK3R3 (142059214): phosphoinositide-3-kinase regulatory subunit alpha/beta/delta [K02649]
ANAPC1 (142055563): anaphase-promoting complex subunit 1 [K03348]
ANAPC2 (142065823): anaphase-promoting complex subunit 2 [K03349]
CDC27 (142068019): anaphase-promoting complex subunit 3 [K03350]
ANAPC5 (142064968): anaphase-promoting complex subunit 5 [K03352]
CDC16 (142056626): anaphase-promoting complex subunit 6 [K03353]
ANAPC7 (142064657): anaphase-promoting complex subunit 7 [K03354]
CDC23 (142061669): anaphase-promoting complex subunit 8 [K03355]
ANAPC10 (142056149): anaphase-promoting complex subunit 10 [K03357]
ANAPC11 (142065507): anaphase-promoting complex subunit 11 [K03358]
CDC26 (142065798): anaphase-promoting complex subunit 12 [K03359]
FZR1 (142049808): cell division cycle 20-like protein 1, cofactor of APC complex [K03364]
PRKACB (142059302): protein kinase A [K04345; EC 2.7.11.11]
BRAF (142068003): B-Raf proto-oncogene serine/threonine-protein kinase [K04365; EC 2.7.11.1]
RAF1 (142058825): RAF proto-oncogene serine/threonine-protein kinase [K04366; EC 2.7.11.1]
MOS (142053949): proto-oncogene serine/threonine-protein kinase mos [K04367; EC 2.7.11.1]
MAP2K1 (142060493): mitogen-activated protein kinase kinase 1 [K04368; EC 2.7.12.2]
MAPK1 (142065014): mitogen-activated protein kinase 1/3 [K04371; EC 2.7.11.24]
RPS6KA2 (142054899): ribosomal protein S6 kinase alpha-1/2/3/6 [K04373; EC 2.7.11.1]
RPS6KA3 (142058833): ribosomal protein S6 kinase alpha-1/2/3/6 [K04373; EC 2.7.11.1]
RPS6KA6 (142063195): ribosomal protein S6 kinase alpha-1/2/3/6 [K04373; EC 2.7.11.1]
RPS6KA1 (142066846): ribosomal protein S6 kinase alpha-1/2/3/6 [K04373; EC 2.7.11.1]
MAPK10 (142056097): mitogen-activated protein kinase 8/9/10 (c-Jun N-terminal kinase) [K04440; EC 2.7.11.24]
MAPK9 (142061558): mitogen-activated protein kinase 8/9/10 (c-Jun N-terminal kinase) [K04440; EC 2.7.11.24]
MAPK8 (142063599): mitogen-activated protein kinase 8/9/10 (c-Jun N-terminal kinase) [K04440; EC 2.7.11.24]
MAPK11 (142051760): p38 MAP kinase [K04441; EC 2.7.11.24]
MAPK12 (142051761): p38 MAP kinase [K04441; EC 2.7.11.24]
MAPK13 (142067014): p38 MAP kinase [K04441; EC 2.7.11.24]
MAPK14 (142067015): p38 MAP kinase [K04441; EC 2.7.11.24]
AKT2 (142049032): RAC serine/threonine-protein kinase [K04456; EC 2.7.11.1]
AKT3 (142055430): RAC serine/threonine-protein kinase [K04456; EC 2.7.11.1]
AKT1 (142062095): RAC serine/threonine-protein kinase [K04456; EC 2.7.11.1]
INS (142057124): insulin [K04526]
GNAI1 (142051854): guanine nucleotide-binding protein G(i) subunit alpha [K04630]
GNAI2 (142058669): guanine nucleotide-binding protein G(i) subunit alpha [K04630]
GNAI3 (142067068): guanine nucleotide-binding protein G(i) subunit alpha [K04630]
IGF1R (142060443): insulin-like growth factor 1 receptor [K05087; EC 2.7.10.1]
IGF1 (142048260): insulin-like growth factor 1 [K05459]
CDC25B (142056821): M-phase inducer phosphatase 2 [K05866; EC 3.1.3.48]
CCNB1 (142050346): G2/mitotic-specific cyclin-B1 [K05868]
CCNA1 (142053527): cyclin-A [K06627]
CCNA2 (142056031): cyclin-A [K06627]
PLK1 (142062340): polo-like kinase 1 [K06631; EC 2.7.11.21]
CDC25A (142052272): M-phase inducer phosphatase 1 [K06645; EC 3.1.3.48]
KRAS (142066366): GTPase KRas [K07827]
ADCY1 (142052919): adenylate cyclase 1 [K08041; EC 4.6.1.1]
ADCY2 (142053140): adenylate cyclase 2 [K08042; EC 4.6.1.1]
ADCY3 (142054227): adenylate cyclase 3 [K08043; EC 4.6.1.1]
ADCY5 (142057287): adenylate cyclase 5 [K08045; EC 4.6.1.1]
ADCY6 (142048634): adenylate cyclase 6 [K08046; EC 4.6.1.1]
ADCY7 (142061053): adenylate cyclase 7 [K08047; EC 4.6.1.1]
ADCY8 (142053761): adenylate cyclase 8 [K08048; EC 4.6.1.1]
ADCY9 (142062879): adenylate cyclase 9 [K08049; EC 4.6.1.1]
PGR (142051982): progesterone receptor [K08556]
SPDYA (142055140): speedy [K08694]
ANAPC13 (142060015): anaphase-promoting complex subunit 13 [K12456]
MAD2L2 (142066615): mitotic spindle assembly checkpoint protein MAD2B [K13728]
CCNB2 (142060271): G2/mitotic-specific cyclin-B2 [K21770]
CCNB3 (142063084): G2/mitotic-specific cyclin-B3 [K21771]
ANAPC15 (142061814): anaphase-promoting complex subunit 15 [K25228]
ANAPC16 (142064427): anaphase-promoting complex subunit 16 [K25229]

This pathway is Progesterone-mediated oocyte maturation - Phalacrocorax aristotelis (European shag).
KEGG pathway parx04914
Class: Organismal Systems > Endocrine system

Xenopus oocytes are naturally arrested at G2 of meiosis I. Exposure to either insulin/IGF-1 or the steroid hormone progesterone breaks this arrest and induces resumption of the two meiotic division cycles and maturation of the oocyte into a mature, fertilizable egg. This process is termed oocyte maturation. The transition is accompanied by an increase in maturation promoting factor (MPF or Cdc2/cyclin B) which precedes germinal vesicle breakdown (GVBD). Most reports point towards the Mos-MEK1-ERK2 pathway [where ERK is an extracellular signal-related protein kinase, MEK is a MAPK/ERK kinase and Mos is a p42(MAPK) activator] and the polo-like kinase/CDC25 pathway as responsible for the activation of MPF in meiosis, most likely triggered by a decrease in cAMP.
